Organism: Scaptodrosophila lebanonensis. Proteins placed by automatic annotation (unreviewed entries).

Other members. Genes: LOC115621938 (A0A6J2T928), LOC115630927 (A0A6J2U745)

Pathway: GDP-L-fucose biosynthesis via de novo pathway (nucleotide-sugar biosynthesis) in Scaptodrosophila lebanonensis.
